Oxidoreductases: acting on NADH or NADPH (EC 1.6) in the metabolic network bigg_iJR904 of Escherichia coli (strain K12)

- NADH dehydrogenase (demethylmenaquinone-8 & 0 protons) (NADH9): NADH + H(+) + 2-demethylmenaquinone-8 => NAD(+) + 2-demethylmenaquinol-8 [cytoplasm]. Genes: ndh. EC 1.6.5.2
- NAD transhydrogenase (NADTRHD): NAD(+) + NADPH => NADH + NADP(+) [cytoplasm]. Genes: (pntA and pntB) or sthA. EC 1.6.1.1
- NADH dehydrogenase (ubiquinone-8 ) (NADH5): NADH + ubiquinone-8 + H(+) => ubiquinol-8 + NAD(+) [cytoplasm]. Genes: ndh. EC 1.6.5.9
